Purine nucleoside salvage in Methanobrevibacter ruminantium M1

Class: Purine metabolism. Proteins placed by automatic annotation (unreviewed entries).

Member: purine-nucleoside phosphorylase (EC 2.4.2.1). Genes: mtnP (mru_0427, D3E0N2)
  a purine D-ribonucleoside + phosphate = a purine nucleobase + alpha-D-ribose 1-phosphate [RHEA:19805]
